A KEGG organism pathway
Organism: Shewanella zhangzhouensis (Prokaryotes > Bacteria > other Gammaproteobacteria > Shewanella)
Derived from the reference map by orthology, which does not show that the pathway is active here.

Reactions
* 1D-myo-Inositol 3-phosphate => myo-Inositol. 1D-myo-Inositol 3-phosphate + H2O <=> myo-Inositol + Orthophosphate (R01187, EC 3.1.3.25). Catalysed by myo-inositol-1(or 4)-monophosphatase: suhB (K0H63_06990).
* Inositol 1-phosphate => myo-Inositol. Inositol 1-phosphate + H2O <=> myo-Inositol + Orthophosphate (R01185, EC 3.1.3.25). Catalysed by myo-inositol-1(or 4)-monophosphatase: suhB.
* 3-Oxopropanoate => Acetyl-CoA. 3-Oxopropanoate + CoA + NAD+ <=> Acetyl-CoA + CO2 + NADH + H+ (R00705, EC 1.2.1.18, 1.2.1.27). Catalysed by malonate-semialdehyde dehydrogenase (acetylating) / methylmalonate-semialdehyde dehydrogenase: K0H63_07380, K0H63_14725.
* 3-Oxopropanoate => Acetyl-CoA. 3-Oxopropanoate + CoA + NADP+ <=> Acetyl-CoA + CO2 + NADPH + H+ (R00706, EC 1.2.1.18). Catalysed by malonate-semialdehyde dehydrogenase (acetylating) / methylmalonate-semialdehyde dehydrogenase: K0H63_07380, K0H63_14725.
* Glycerone phosphate => D-Glyceraldehyde 3-phosphate. D-Glyceraldehyde 3-phosphate <=> Glycerone phosphate (R01015, EC 5.3.1.1). Catalysed by triosephosphate isomerase (TIM): tpiA (K0H63_05200).
* myo-Inositol 4-phosphate => myo-Inositol. myo-Inositol 4-phosphate + H2O <=> myo-Inositol + Orthophosphate (R01186, EC 3.1.3.25). Catalysed by myo-inositol-1(or 4)-monophosphatase: suhB.

This pathway is Inositol phosphate metabolism - Shewanella zhangzhouensis.
KEGG pathway szh00562
Class: Metabolism > Carbohydrate metabolism
